Lipid metabolism > glycerolipid biosynthesis > phosphatidylserine
Spirodela polyrhiza, MapMan bin assignment (PLAZA 5.0)

Identifier: 5.2.6
Parent bin: Lipid metabolism > glycerolipid biosynthesis
Child terms with annotated genes: Lipid metabolism > glycerolipid biosynthesis > phosphatidylserine > base-exchange pathway (2)

Lipid metabolism > glycerolipid biosynthesis > phosphatidylserine > base-exchange pathway (2):
Spipo18G0028900, Spipo19G0023800
